Organism: Zostera marina
Source: MapMan bin assignment (PLAZA 5.0)

Genes assigned to this bin (1):
- Zosma06g01810

MapMan bin: Phytohormone action > signalling peptides > NCRP (non-cysteine-rich-peptide) category > phytosulfokine activity > pythosulfokine precursor polypeptide (PSK)
Identifier: 11.10.1.2.1
Parent bin: Phytohormone action > signalling peptides > NCRP (non-cysteine-rich-peptide) category > phytosulfokine activity
